A KEGG organism pathway
Organism: Dolichospermum sp. UHCC 0315A (Prokaryotes > Bacteria > Cyanobacteriota > Dolichospermum)
The steps and any description are KEGG's general ones. This genome's genes are matched to them by orthology.

Reaction sequence 1
Step 1: L-Glutamate => L-Glutamyl 5-phosphate. ATP + L-Glutamate <=> ADP + L-Glutamyl 5-phosphate (R00239, EC 2.7.2.11). Catalysed by glutamate 5-kinase: proB (BMF77_02999).
Step 2: L-Glutamyl 5-phosphate => L-Glutamate 5-semialdehyde. L-Glutamate 5-semialdehyde + Orthophosphate + NADP+ <=> L-Glutamyl 5-phosphate + NADPH + H+ (R03313, EC 1.2.1.41). Catalysed by glutamate-5-semialdehyde dehydrogenase: proA_1 (BMF77_02203), proA_2 (BMF77_04482).
Step 3: L-Glutamate 5-semialdehyde <=> (S)-1-Pyrroline-5-carboxylate. L-Glutamate 5-semialdehyde <=> (S)-1-Pyrroline-5-carboxylate + H2O (R03314). Non-enzymatic.
Step 4: (S)-1-Pyrroline-5-carboxylate <=> L-Proline. L-Proline + NADP+ <=> (S)-1-Pyrroline-5-carboxylate + NADPH + H+ (R01251, EC 1.5.1.2). Catalysed by pyrroline-5-carboxylate reductase: proC (BMF77_01150).

Reaction sequence 2
Step 1: L-Proline => (S)-1-Pyrroline-5-carboxylate. L-Proline + Quinone <=> (S)-1-Pyrroline-5-carboxylate + Hydroquinone (R01253, EC 1.5.5.2). Catalysed by RHH-type transcriptional regulator, proline utilization regulon repressor / proline dehydrogenase / delta 1-pyrroline-5-carboxylate dehydrogenase: rocA1 (BMF77_03519).
Step 2: (S)-1-Pyrroline-5-carboxylate <=> L-Glutamate 5-semialdehyde. L-Glutamate 5-semialdehyde <=> (S)-1-Pyrroline-5-carboxylate + H2O (R03314). Non-enzymatic.
Step 3: L-Glutamate 5-semialdehyde => L-Glutamate. L-Glutamate 5-semialdehyde + NADP+ + H2O <=> L-Glutamate + NADPH + H+ (R13148, EC 1.2.1.88). Catalysed by RHH-type transcriptional regulator, proline utilization regulon repressor / proline dehydrogenase / delta 1-pyrroline-5-carboxylate dehydrogenase: rocA1.

Reaction sequence 3 (genes listed for only part of it)
Step 1: L-Arginine => Agmatine. L-Arginine <=> Agmatine + CO2 (R00566, EC 4.1.1.19). Catalysed by arginine decarboxylase: speA_1 (BMF77_00248).
Step 2: Agmatine => Putrescine. Agmatine + H2O <=> Putrescine + Urea (R01157, EC 3.5.3.11). Catalysed by agmatinase: BMF77_00952, pah (BMF77_03242).
Step 3: New starting compound: S-Adenosyl-L-methionine => S-Adenosylmethioninamine. Reaction R00178. No gene is listed for this step.
Step 4: S-Adenosylmethioninamine + Putrescine => Spermidine. Reaction R01920. No gene is listed for this step.

Further reactions
* N4-Acetylaminobutanal => 4-Acetamidobutanoate. N4-Acetylaminobutanal + NAD+ + H2O <=> 4-Acetamidobutanoate + NADH + H+ (R05050, EC 1.2.1.3). Catalysed by aldehyde dehydrogenase (NAD+): alkH (BMF77_02772).
* (S)-1-Pyrroline-5-carboxylate <=> L-Proline. L-Proline + NAD+ <=> (S)-1-Pyrroline-5-carboxylate + NADH + H+ (R01248, EC 1.5.1.2). Catalysed by pyrroline-5-carboxylate reductase: proC.
* L-Arginine => L-Ornithine. L-Arginine + 2 H2O <=> L-Ornithine + CO2 + 2 Ammonia (R13308, EC 3.5.3.27). Catalysed by arginine dihydrolase / ornithine cyclodeaminase: BMF77_03291.
* 4-Guanidinobutanamide => 4-Guanidinobutanoate. 4-Guanidinobutanamide + H2O <=> 4-Guanidinobutanoate + Ammonia (R03180, EC 3.5.1.4). Catalysed by amidase: amiB2 (BMF77_00675).
* 4-Aminobutyraldehyde => 4-Aminobutanoate. 4-Aminobutyraldehyde + NADP+ + H2O <=> 4-Aminobutanoate + NADPH + H+ (R01986, EC 1.2.1.3). Catalysed by aldehyde dehydrogenase (NAD+): alkH.
* 4-Aminobutyraldehyde => 4-Aminobutanoate. 4-Aminobutyraldehyde + NAD+ + H2O <=> 4-Aminobutanoate + NADH + H+ (R02549, EC 1.2.1.3). Catalysed by aldehyde dehydrogenase (NAD+): alkH.
* Creatinine <=> Creatine. Creatinine + H2O <=> Creatine (R01884, EC 3.5.2.10). Catalysed by creatinine amidohydrolase: mftE (BMF77_04354).
* Creatinine => N-Methylhydantoin. Creatinine + H2O <=> N-Methylhydantoin + Ammonia (R02922, EC 3.5.4.21). Catalysed by cytosine/creatinine deaminase: tadA_1 (BMF77_00002).
* L-Glutamate 5-semialdehyde => L-Glutamate. L-Glutamate 5-semialdehyde + NAD+ + H2O <=> L-Glutamate + NADH + H+ (R00245, EC 1.2.1.88). Catalysed by RHH-type transcriptional regulator, proline utilization regulon repressor / proline dehydrogenase / delta 1-pyrroline-5-carboxylate dehydrogenase: rocA1.
* (S)-1-Pyrroline-5-carboxylate => L-Glutamate. (S)-1-Pyrroline-5-carboxylate + NAD+ + 2 H2O <=> L-Glutamate + NADH + H+ (R00707, EC 1.2.1.88). Catalysed by RHH-type transcriptional regulator, proline utilization regulon repressor / proline dehydrogenase / delta 1-pyrroline-5-carboxylate dehydrogenase: rocA1.
* L-1-Pyrroline-3-hydroxy-5-carboxylate => Hydroxyproline. Hydroxyproline + NAD+ <=> L-1-Pyrroline-3-hydroxy-5-carboxylate + NADH + H+ (R03291, EC 1.5.1.2). Catalysed by pyrroline-5-carboxylate reductase: proC.
* L-1-Pyrroline-3-hydroxy-5-carboxylate => Hydroxyproline. Hydroxyproline + NADP+ <=> L-1-Pyrroline-3-hydroxy-5-carboxylate + NADPH + H+ (R03293, EC 1.5.1.2). Catalysed by pyrroline-5-carboxylate reductase: proC.
* L-4-Hydroxyglutamate semialdehyde => L-erythro-4-Hydroxyglutamate. L-erythro-4-Hydroxyglutamate + NADH + H+ <=> L-4-Hydroxyglutamate semialdehyde + NAD+ + H2O (R05051, EC 1.2.1.88). Catalysed by RHH-type transcriptional regulator, proline utilization regulon repressor / proline dehydrogenase / delta 1-pyrroline-5-carboxylate dehydrogenase: rocA1.
* L-erythro-4-Hydroxyglutamate => (4R)-4-Hydroxy-2-oxoglutarate. L-erythro-4-Hydroxyglutamate + 2-Oxoglutarate <=> (4R)-4-Hydroxy-2-oxoglutarate + L-Glutamate (R05052, EC 2.6.1.1). Catalysed by aspartate aminotransferase: BMF77_00644.
* L-1-Pyrroline-3-hydroxy-5-carboxylate => L-erythro-4-Hydroxyglutamate. L-1-Pyrroline-3-hydroxy-5-carboxylate + NAD+ + 2 H2O <=> L-erythro-4-Hydroxyglutamate + NADH + H+ (R04444, EC 1.2.1.88). Catalysed by RHH-type transcriptional regulator, proline utilization regulon repressor / proline dehydrogenase / delta 1-pyrroline-5-carboxylate dehydrogenase: rocA1.
* L-1-Pyrroline-3-hydroxy-5-carboxylate => L-erythro-4-Hydroxyglutamate. L-1-Pyrroline-3-hydroxy-5-carboxylate + NADP+ + 2 H2O <=> L-erythro-4-Hydroxyglutamate + NADPH + H+ (R04445, EC 1.2.1.88). Catalysed by RHH-type transcriptional regulator, proline utilization regulon repressor / proline dehydrogenase / delta 1-pyrroline-5-carboxylate dehydrogenase: rocA1.
* L-Ornithine <=> L-Proline. L-Ornithine <=> L-Proline + Ammonia (R00671, EC 4.3.1.12). Catalysed by arginine dihydrolase / ornithine cyclodeaminase: BMF77_03291.

This pathway is Arginine and proline metabolism - Dolichospermum sp. UHCC 0315A.
KEGG pathway dou00330
Class: Metabolism > Amino acid metabolism

Modules complete in this genome
* Proline biosynthesis, glutamate => proline (M00015)
* Proline degradation, proline => glutamate (M00970)
